MapMan bin: RNA biosynthesis > DNA-dependent RNA polymerase (Pol) complexes > Pol I-V shared regulatory components > subunit 11
Species: Brachypodium distachyon
Database: MapMan bin assignment (PLAZA 5.0)
Identifier: 15.1.6.9
Parent bin: RNA biosynthesis > DNA-dependent RNA polymerase (Pol) complexes > Pol I-V shared regulatory components

Genes assigned to this bin (4):
- LOC100828839 (DNA-directed RNA polymerases II, IV and V subunit 11)
- LOC100834353 (DNA-directed RNA polymerases I and III subunit RPAC2)
- LOC100839460 (DNA-directed RNA polymerases I and III subunit RPAC2)
- LOC100839628 (DNA-directed RNA polymerases II, IV and V subunit 11)
